Biotin biosynthesis in Halobacillus aidingensis

Class: Cofactor biosynthesis. Proteins placed by automatic annotation (unreviewed entries).

Sub-pathway: biotin from 7,8-diaminononanoate
Step 2 of 2: biotin synthase (EC 2.8.1.6). Genes: bioB (SAMN05421677_105174, A0A1H0JZS2)
  (4R,5S)-dethiobiotin + (sulfur carrier)-SH + 2 reduced [2Fe-2S]-[ferredoxin] + 2 S-adenosyl-L-methionine = (sulfur carrier)-H + biotin + 2 5'-deoxyadenosine + 2 L-methionine + 2 oxidized [2Fe-2S]-[ferredoxin] [RHEA:22060]

Not placed at a step:
Member: 8-amino-7-oxononanoate synthase (EC 2.3.1.47). Genes: SAMN05421677_10877 (A0A1H0MMH2)
  6-carboxyhexanoyl-[ACP] + L-alanine + H(+) = (8S)-8-amino-7-oxononanoate + holo-[ACP] + CO2 [RHEA:42288]
